Nucleotide interconversion in Enterococcus faecalis ERR2221234
Subsystem of AGORA2 Enterococcus faecalis ERR2221234, a genome-scale metabolic model of Enterococcus faecalis ERR2221234, version 2.01. It holds 61 reactions and 31 genes.

1. 2,3-Cyclic UMP 3-nucleotidohydrolase, EC 3.1.4.16
   2,3-cyclic UMP(1-) + H2O → 3-UMP(2-) + H+  (cytosol)
   Genes: ERR2221234.contigs.RAST.CDS.447 or ERR2221234.contigs.RAST.CDS.1185 or ERR2221234.contigs.RAST.CDS.1186

2. 2,3-Cyclic CMP 3-nucleotidohydrolase, EC 3.1.4.16
   2,3-Cyclic CMP + H2O → 3-cmp + H+  (cytosol)
   Genes: ERR2221234.contigs.RAST.CDS.1185 or ERR2221234.contigs.RAST.CDS.1186 or ERR2221234.contigs.RAST.CDS.447

3. 2,3-Cyclic AMP 3-nucleotidohydrolase, EC 3.1.4.16
   2,3-Cyclic AMP + H2O → 3-AMP(2-) + H+  (cytosol)
   Genes: ERR2221234.contigs.RAST.CDS.447 or ERR2221234.contigs.RAST.CDS.1186 or ERR2221234.contigs.RAST.CDS.1185

4. 2,3-Cyclic GMP 3-nucleotidohydrolase, EC 3.1.4.16
   2,3-Cyclic GMP + H2O → 3-GMP + H+  (cytosol)
   Genes: ERR2221234.contigs.RAST.CDS.1186 or ERR2221234.contigs.RAST.CDS.1185 or ERR2221234.contigs.RAST.CDS.447

5. Adenylate Kinase, EC 2.7.4.3
   AMP + ATP ⇌ 2 ADP  (cytosol)
   Genes: ERR2221234.contigs.RAST.CDS.1075

6. adenylate kinase (Inorganic triphosphate), EC 2.7.4.3
   AMP + triphosphate(5-) ⇌ ADP + Diphosphate  (cytosol)
   Genes: ERR2221234.contigs.RAST.CDS.1075

7. Adenylate Cyclase, EC 4.6.1.1
   ATP → 3,5-cyclic AMP(1-) + Diphosphate  (cytosol)
   Genes: ERR2221234.contigs.RAST.CDS.1718 or ERR2221234.contigs.RAST.CDS.1718

8. ADPribose Diphosphatase, EC 3.6.1.13
   ADPribose + H2O → AMP + 2 H+ + alpha-D-Ribose 5-phosphate  (cytosol)
   Genes: ERR2221234.contigs.RAST.CDS.1694

9. 3, 5-Bisphosphate Nucleotidase, EC 3.1.3.7, 3.1.3.97
   H2O + adenosine 3,5-bismonophosphate(4-) → AMP + phosphate  (cytosol)

10. ATPcytidine 5-Phosphotransferase, EC 2.7.1.213, 2.7.1.48
   ATP + Cytidine → ADP + CMP + H+  (cytosol)
   Genes: ERR2221234.contigs.RAST.CDS.546

11. cytidine kinase (GTP), EC 2.7.1.213, 2.7.1.48
   Cytidine + GTP → CMP + GDP + H+  (cytosol)
   Genes: ERR2221234.contigs.RAST.CDS.546

12. Cytidylate Kinase (CMP), EC 2.7.4.14, 2.7.4.25
   ATP + CMP ⇌ ADP + CDP  (cytosol)
   Genes: ERR2221234.contigs.RAST.CDS.2050

13. Nucleoside-Diphosphate Kinase (ATP:CDP), EC 2.7.4.6
   ATP + CDP ⇌ ADP + CTP  (cytosol)
   Genes: ERR2221234.contigs.RAST.CDS.1246

14. ribonucleoside-triphosphate reductase (CTP), EC 1.17.4.2
   CTP + Reduced thioredoxin → dCTP + H2O + Oxidized thioredoxin  (cytosol)
   Genes: ERR2221234.contigs.RAST.CDS.2223

15. Nucleoside-Diphosphate Kinase (ATP:dCDP), EC 2.7.4.6
   ATP + dCDP ⇌ ADP + dCTP  (cytosol)
   Genes: ERR2221234.contigs.RAST.CDS.1246

16. Ribonucleoside-Diphosphate Reductase (CDP), EC 1.17.4.1
   CDP + Reduced thioredoxin → dCDP + H2O + Oxidized thioredoxin  (cytosol)
   Genes: ERR2221234.contigs.RAST.CDS.1026 and ERR2221234.contigs.RAST.CDS.1025 and (ERR2221234.contigs.RAST.CDS.1027 or ERR2221234.contigs.RAST.CDS.846)

17. Cytidylate Kinase (dCMP), EC 2.7.4.13, 2.7.4.14, 2.7.4.25
   ATP + dCMP ⇌ ADP + dCDP  (cytosol)
   Genes: ERR2221234.contigs.RAST.CDS.2050

18. Deoxyuridine Kinase (ATP:Deoxyuridine), EC 2.7.1.145, 2.7.1.21
   ATP + Deoxyuridine → ADP + dUMP + H+  (cytosol)
   Genes: ERR2221234.contigs.RAST.CDS.1824

19. Thymidylate Synthase, EC 2.1.1.45
   dUMP + 5,10-Methylenetetrahydrofolate → 7,8-Dihydrofolate + dTMP  (cytosol)
   Genes: ERR2221234.contigs.RAST.CDS.2078

20. DTMP Kinase, EC 2.7.4.12, 2.7.4.13, 2.7.4.9
   ATP + dTMP → ADP + dTDP  (cytosol)
   Genes: ERR2221234.contigs.RAST.CDS.2233

21. Nucleoside-Diphosphate Kinase (ATP:dTDP), EC 2.7.4.6
   ATP + dTDP ⇌ ADP + dTTP  (cytosol)
   Genes: ERR2221234.contigs.RAST.CDS.1246

22. Deoxyuridine Phosphorylase, EC 2.4.2.1, 2.4.2.2, 2.4.2.3, 2.4.2.4
   Deoxyuridine + phosphate ⇌ 2-Deoxy-D-ribose 1-phosphate + uracil  (cytosol)
   Genes: (ERR2221234.contigs.RAST.CDS.1113 or ERR2221234.contigs.RAST.CDS.1112) or ERR2221234.contigs.RAST.CDS.1123

23. Guanylate Kinase (GMP:ATP), EC 2.7.4.8
   ATP + GMP ⇌ ADP + GDP  (cytosol)
   Genes: ERR2221234.contigs.RAST.CDS.1786 or ERR2221234.contigs.RAST.CDS.504

24. GMP Reductase, EC 1.7.1.7
   GMP + 2 H+ + NADPH → IMP + NADP+ + Ammonium  (cytosol)
   Genes: ERR2221234.contigs.RAST.CDS.1901

25. Adenylosuccinate Synthase, EC 6.3.4.4
   L-aspartate + GTP + IMP → N6-(1,2-Dicarboxyethyl)-AMP + GDP + 2 H+ + phosphate  (cytosol)
   Genes: ERR2221234.contigs.RAST.CDS.393

26. IMP Dehydrogenase, EC 1.1.1.205
   H2O + IMP + NAD+ → H+ + NADH + Xanthosine 5-phosphate  (cytosol)
   Genes: ERR2221234.contigs.RAST.CDS.176

27. 5-Nucleotidase (XMP), EC 3.1.3.5
   H2O + Xanthosine 5-phosphate → phosphate + xanthosine  (cytosol)
   Genes: ERR2221234.contigs.RAST.CDS.1186 or ERR2221234.contigs.RAST.CDS.1185

28. Purine-Nucleoside Phosphorylase (Xanthosine), EC 2.4.2.-, 2.4.2.1
   phosphate + xanthosine ⇌ alpha-D-Ribose 1-phosphate + Xanthine  (cytosol)
   Genes: ERR2221234.contigs.RAST.CDS.1112 or ERR2221234.contigs.RAST.CDS.1113

29. Purine-Nucleoside Phosphorylase (Adenosine), EC 2.4.2.1
   Adenosine + phosphate ⇌ Adenine + alpha-D-Ribose 1-phosphate  (cytosol)
   Genes: ERR2221234.contigs.RAST.CDS.1112 or ERR2221234.contigs.RAST.CDS.1113

30. adenine deaminase, EC 3.5.4.2
   Adenine + H2O + H+ → Hypoxanthine + Ammonium  (cytosol)
   Genes: ERR2221234.contigs.RAST.CDS.1516

31. hypoxanthine dehydrogenase, EC 1.17.1.4
   H2O + Hypoxanthine + NAD+ → H+ + NADH + Xanthine  (cytosol)
   Genes: ERR2221234.contigs.RAST.CDS.1810 or ERR2221234.contigs.RAST.CDS.1810

32. Xanthosine hydrolase, EC 3.2.2.8
   H2O + xanthosine → D-ribose + Xanthine  (cytosol)
   Genes: ERR2221234.contigs.RAST.CDS.2715

33. Inosine hydrolase, EC 3.2.2.8
   H2O + Inosine → Hypoxanthine + D-ribose  (cytosol)
   Genes: ERR2221234.contigs.RAST.CDS.2715

34. Nucleoside-Diphosphate Kinase (ATP:GDP), EC 2.7.4.6
   ATP + GDP ⇌ ADP + GTP  (cytosol)
   Genes: ERR2221234.contigs.RAST.CDS.1246

35. Nucleoside-Diphosphate Kinase (ATP:UDP), EC 2.7.4.6
   ATP + UDP ⇌ ADP + UTP  (cytosol)
   Genes: ERR2221234.contigs.RAST.CDS.1246

36. CTP Synthase (NH3), EC 6.3.4.2
   ATP + Ammonium + UTP → ADP + CTP + 2 H+ + phosphate  (cytosol)
   Genes: ERR2221234.contigs.RAST.CDS.1443

37. UTPcytidine 5-phosphotransferase, EC 2.7.1.48
   Cytidine + UTP → CMP + H+ + UDP  (cytosol)
   Genes: ERR2221234.contigs.RAST.CDS.546

38. ribonucleoside-triphosphate reductase (UTP), EC 1.17.4.2
   Reduced thioredoxin + UTP → dUTP + H2O + Oxidized thioredoxin  (cytosol)
   Genes: ERR2221234.contigs.RAST.CDS.2223

39. Nucleoside-Diphosphate Kinase (ATP:dUDP), EC 2.7.4.6
   ATP + dUDP ⇌ ADP + dUTP  (cytosol)
   Genes: ERR2221234.contigs.RAST.CDS.1246

40. 5-Nucleotidase (AMP), EC 3.1.3.5
   AMP + H2O → Adenosine + phosphate  (cytosol)
   Genes: ERR2221234.contigs.RAST.CDS.1185 or ERR2221234.contigs.RAST.CDS.1186

41. 5-Nucleotidase (GMP), EC 3.1.3.5
   GMP + H2O → Guanosine + phosphate  (cytosol)
   Genes: ERR2221234.contigs.RAST.CDS.1186 or ERR2221234.contigs.RAST.CDS.1185

42. Guanosine ribohydrolase, EC 3.2.2.1
   Guanosine + H2O → Guanine + D-ribose  (cytosol)
   Genes: ERR2221234.contigs.RAST.CDS.2715

43. Ribonucleoside-Diphosphate Reductase (ADP), EC 1.17.4.1
   ADP + Reduced thioredoxin → dADP + H2O + Oxidized thioredoxin  (cytosol)
   Genes: (ERR2221234.contigs.RAST.CDS.1027 or ERR2221234.contigs.RAST.CDS.846) and ERR2221234.contigs.RAST.CDS.1025 and ERR2221234.contigs.RAST.CDS.1026

44. guanylate kinase (GMPdATP), EC 2.7.4.8
   dATP + GMP ⇌ dADP + GDP  (cytosol)
   Genes: ERR2221234.contigs.RAST.CDS.1786 or ERR2221234.contigs.RAST.CDS.504

45. Nucleoside-Diphosphate Kinase (ATP:dADP), EC 2.7.4.6
   ATP + dADP ⇌ ADP + dATP  (cytosol)
   Genes: ERR2221234.contigs.RAST.CDS.1246

46. ATP:AMP Phosphotransferase Ec:2.7.4.11
   ATP + dAMP(2-) ⇌ ADP + dADP  (cytosol)
   Genes: ERR2221234.contigs.RAST.CDS.1075

47. Ribonucleoside-Diphosphate Reductase (GDP), EC 1.17.4.1
   GDP + Reduced thioredoxin → dGDP + H2O + Oxidized thioredoxin  (cytosol)
   Genes: ERR2221234.contigs.RAST.CDS.1025 and ERR2221234.contigs.RAST.CDS.1026 and (ERR2221234.contigs.RAST.CDS.846 or ERR2221234.contigs.RAST.CDS.1027)

48. Deoxyguanylate Kinase (dGMP:ATP), EC 2.7.4.12, 2.7.4.13, 2.7.4.8
   ATP + dGMP ⇌ ADP + dGDP  (cytosol)
   Genes: ERR2221234.contigs.RAST.CDS.1786 or ERR2221234.contigs.RAST.CDS.504

49. Nucleoside-Diphosphate Kinase (ATP:dGDP), EC 2.7.4.6
   ATP + dGDP ⇌ ADP + dGTP  (cytosol)
   Genes: ERR2221234.contigs.RAST.CDS.1246

50. Ribonucleoside-Diphosphate Reductase (UDP), EC 1.17.4.1
   Reduced thioredoxin + UDP → dUDP + H2O + Oxidized thioredoxin  (cytosol)
   Genes: (ERR2221234.contigs.RAST.CDS.1027 or ERR2221234.contigs.RAST.CDS.846) and ERR2221234.contigs.RAST.CDS.1025 and ERR2221234.contigs.RAST.CDS.1026

51. ribonucleoside-triphosphate reductase (ATP), EC 1.17.4.2
   ATP + Reduced thioredoxin → dATP + H2O + Oxidized thioredoxin  (cytosol)
   Genes: ERR2221234.contigs.RAST.CDS.2223

52. ribonucleoside-triphosphate reductase (GTP), EC 1.17.4.2
   GTP + Reduced thioredoxin → dGTP + H2O + Oxidized thioredoxin  (cytosol)
   Genes: ERR2221234.contigs.RAST.CDS.2223

53. Thymidine Kinase (ATP:Thymidine), EC 2.7.1.145, 2.7.1.21
   ATP + Thymidine → ADP + dTMP + H+  (cytosol)
   Genes: ERR2221234.contigs.RAST.CDS.1824

54. uridylate kinase (UMP), EC 2.7.4.22
   ATP + UMP → ADP + UDP  (cytosol)

55. ITPcytidine 5-phosphotransferase, EC 2.7.4.14
   Cytidine + ITP(3-) → CMP + H+ + IDP(3-)  (cytosol)
   Genes: ERR2221234.contigs.RAST.CDS.2050

56. Nucleoside-Diphosphate Kinase (ATP:IDP), EC 2.7.4.6
   ATP + IDP(3-) ⇌ ADP + ITP(3-)  (cytosol)
   Genes: ERR2221234.contigs.RAST.CDS.1246

57. Deoxyadenosine Deaminase, EC 3.5.4.4
   2-deoxyadenosine + H2O + H+ → Deoxyinosine + Ammonium  (cytosol)
   Genes: ERR2221234.contigs.RAST.CDS.1125

58. Deoxyadenosine Kinase, EC 2.7.1.145, 2.7.1.74, 2.7.1.76
   ATP + 2-deoxyadenosine → ADP + dAMP(2-) + H+  (cytosol)
   Genes: ERR2221234.contigs.RAST.CDS.1258 and ERR2221234.contigs.RAST.CDS.1258

59. 5-Nucleotidase (dAMP), EC 3.1.3.5, 3.1.3.89
   dAMP(2-) + H2O → 2-deoxyadenosine + phosphate  (cytosol)
   Genes: ERR2221234.contigs.RAST.CDS.1186 or ERR2221234.contigs.RAST.CDS.1185

60. 5-Nucleotidase (dGMP), EC 3.1.3.5, 3.1.3.89
   dGMP + H2O → Deoxyguanosine + phosphate  (cytosol)
   Genes: ERR2221234.contigs.RAST.CDS.1186 or ERR2221234.contigs.RAST.CDS.1185

61. ATP:Deoxyguanosine 5-Phosphotransferase, EC 2.7.1.113
   ATP + Deoxyguanosine → ADP + dGMP + H+  (cytosol)
   Genes: ERR2221234.contigs.RAST.CDS.1258 and ERR2221234.contigs.RAST.CDS.1258